NAD(+) biosynthesis in Bremerella cremea

Class: Cofactor biosynthesis. Proteins placed by automatic annotation (unreviewed entries).

Sub-pathway: iminoaspartate from L-aspartate (oxidase route)
Step 1 of 1: L-aspartate oxidase (EC 1.4.3.16). Genes: nadB (DTL42_22060, A0A368KMM3)
  L-aspartate + O2 = iminosuccinate + H2O2 [RHEA:25876]

Sub-pathway: nicotinate D-ribonucleotide from nicotinate
Step 1 of 1: nicotinate phosphoribosyltransferase (EC 6.3.4.21). Genes: DTL42_01915 (A0A368KU38)
  5-phospho-alpha-D-ribose 1-diphosphate + nicotinate + ATP + H2O = nicotinate beta-D-ribonucleotide + ADP + phosphate + diphosphate [RHEA:36163]

Sub-pathway: quinolinate from iminoaspartate
Step 1 of 1: quinolinate synthase (EC 2.5.1.72). Genes: nadA (DTL42_08590, A0A368KTT3)
  iminosuccinate + dihydroxyacetone phosphate = quinolinate + phosphate + 2 H2O + H(+) [RHEA:25888]

Sub-pathway: nicotinate D-ribonucleotide from quinolinate
Step 1 of 1: nicotinate-nucleotide diphosphorylase (carboxylating) (EC 2.4.2.19). Genes: nadC (DTL42_19855, A0A368KLI4)
  nicotinate beta-D-ribonucleotide + CO2 + diphosphate = quinolinate + 5-phospho-alpha-D-ribose 1-diphosphate + 2 H(+) [RHEA:12733]

Sub-pathway: deamido-NAD(+) from nicotinate D-ribonucleotide
Step 1 of 1: nicotinate-nucleotide adenylyltransferase (EC 2.7.7.18). Genes: nadD (DTL42_22930, A0A368KN31)
  nicotinate beta-D-ribonucleotide + ATP + H(+) = deamido-NAD(+) + diphosphate [RHEA:22860]

Sub-pathway: NAD(+) from deamido-NAD(+) (L-Gln route)
Step 1 of 1: NAD(+) synthase (glutamine-hydrolyzing) (EC 6.3.5.1). Genes: nadE (DTL42_03975, A0A368KVH2)
  deamido-NAD(+) + L-glutamine + ATP + H2O = L-glutamate + AMP + diphosphate + NAD(+) + H(+) [RHEA:24384]
